A KEGG organism pathway
Organism: Amphibacillus xylanus (Prokaryotes > Bacteria > Bacilli > Amphibacillus)
Projected from a reference pathway through KEGG orthologs, so not all of it need apply to this organism.

## Reactions
Malonyl-CoA + Acyl-carrier protein => Malonyl-[acyl-carrier protein]. Malonyl-CoA + Acyl-carrier protein <=> CoA + Malonyl-[acyl-carrier protein] (R01626, EC 2.3.1.39). Catalysed by [acyl-carrier-protein] S-malonyltransferase: fabD (AXY_15330).
Apo-[acyl-carrier protein] => Acyl-carrier protein. CoA + Apo-[acyl-carrier protein] <=> Adenosine 3',5'-bisphosphate + Acyl-carrier protein (R01625, EC 2.7.8.7). Catalysed by holo-[acyl-carrier protein] synthase: acpS (AXY_03420).

## Other genes on the map
acpP (AXY_15310): acyl carrier protein [K02078]

This pathway is Mycolic acid biosynthesis - Amphibacillus xylanus.
KEGG pathway axl00074
Class: Metabolism > Lipid metabolism
